A KEGG organism pathway
Organism: Agromyces soli (Prokaryotes > Bacteria > Actinomycetota > Agromyces)
The steps and any description are KEGG's general ones. This genome's genes are matched to them by orthology.

[Genes]
* MTP13_05995: flagellar hook-basal body complex protein FliE [K02408]
* fliF (MTP13_05990): flagellar M-ring protein FliF [K02409]
* fliG (MTP13_05985): flagellar motor switch protein FliG [K02410]
* MTP13_05980: hypothetical protein [K02411]
* MTP13_05975: FliI/YscN family ATPase [K02412; EC 7.4.2.8]
* MTP13_05960: flagellar hook-length control protein FliK [K02414]
* MTP13_05875: flagellar motor switch protein FliM [K02416]
* fliN (MTP13_05870): flagellar motor switch protein FliN [K02417]
* MTP13_05865: flagellar biosynthetic protein FliO [K02418]
* fliP (MTP13_05860): flagellar type III secretion system pore protein FliP [K02419]
* MTP13_05855: flagellar biosynthetic protein FliQ [K02420]
* MTP13_05850: flagellar biosynthetic protein FliR [K02421]
* flhA (MTP13_05840): flagellar biosynthesis protein FlhA [K02400]
* MTP13_05845: EscU/YscU/HrcU family type III secretion system export apparatus switch protein [K02401]
* MTP13_06005: flagellar basal body protein [K02387]
* MTP13_06000: flagellar basal body protein [K02388]
* MTP13_05955: flagellar hook capping protein [K02389]
* MTP13_05950: flagellar hook protein FlgE [K02390]
* flgK (MTP13_05815): flagellar hook-associated protein FlgK [K02396]
* flgL (MTP13_05820): flagellar hook-associated protein FlgL [K02397]
* MTP13_06025: flagellin [K02406]
* fliD (MTP13_06020): flagellar filament capping protein FliD [K02407]
* fliS (MTP13_06015): flagellar export chaperone FliS [K02422]
* MTP13_05885: MotA/TolQ/ExbB proton channel family protein [K02556]
* MTP13_05880: flagellar motor protein MotB [K02557]
* MTP13_01610: amino acid ABC transporter substrate-binding protein [K02424]
* MTP13_14500: RNA polymerase sigma factor [K03086]
* MTP13_06045: sigma-70 family RNA polymerase sigma factor [K02405]

Name of this pathway: Flagellar assembly - Agromyces soli
KEGG pathway asoi02040
Class: Cellular Processes > Cell motility
